# Aspergillus luchuensis RIB2601

Carbohydrate-active enzymes of this genome, by CAZy family (locus or protein name [GenBank protein]).
Taxonomy ID: 1069201
Lineage: cellular organisms; Eukaryota; Opisthokonta; Fungi; Dikarya; Ascomycota; saccharomyceta; Pezizomycotina; leotiomyceta; Eurotiomycetes; Eurotiomycetidae; Eurotiales; Aspergillaceae; Aspergillus; Aspergillus subgen. Circumdati
Glycoside Hydrolases (GH) in 250 proteins; GlycosylTransferases (GT) in 122 proteins; Polysaccharide Lyases (PL) in 10 proteins; Carbohydrate Esterases (CE) in 19 proteins; Auxiliary Activitys (AA) in 57 proteins; Carbohydrate-Binding Modules (CBM) in 54 proteins

GH1 (3): ALUC_50253A [BCS12207.1]; ALUC_40167S [BCS10827.1]; ALUC_50800S [BCS12754.1]
GH2 (6): ALUC_20717S [BCS08347.1]; ALUC_21490S [BCS09120.1]; ALUC_20297A [BCS07927.1]; ALUC_81333A [BCS17126.1]; ALUC_81099A [BCS16892.1]; ALUC_80557A [BCS16350.1]
GH3 (16): ALUC_50381S [BCS12335.1]; ALUC_31188A [BCS10371.1]; ALUC_40836A [BCS11496.1]; ALUC_10596S [BCS06215.1]; ALUC_11526S [BCS07145.1]; ALUC_50979S [BCS12933.1]; ALUC_20988S [BCS08618.1]; ALUC_11264A [BCS06883.1]; ALUC_70904A [BCS15671.1]; ALUC_80521A [BCS16314.1]; ALUC_60480S [BCS13924.1]; ALUC_51479S [BCS13433.1]; ALUC_60247A [BCS13691.1]; ALUC_80031S [BCS15824.1]; ALUC_70694S [BCS15461.1]; ALUC_70891S [BCS15658.1]
GH5 (7): ALUC_11335A [BCS06954.1]; ALUC_31140A (Exg1) [BCS10323.1]; ALUC_10064S [BCS05683.1]; ALUC_30834A [BCS10017.1]; ALUC_80633S [BCS16426.1]; ALUC_81230A [BCS17023.1]; ALUC_70160S [BCS14927.1]
GH5+CBM1 (2): ALUC_10426A [BCS06045.1]; ALUC_70512A [BCS15279.1]
GH6 (1): ALUC_30770A [BCS09953.1]
GH7 (1): ALUC_11300A [BCS06919.1]
GH7+CBM1 (1): ALUC_10427A [BCS06046.1]
GH10 (1): ALUC_10056A [BCS05675.1]
GH11 (4): ALUC_10181A [BCS05800.1]; ALUC_20263A [BCS07893.1]; ALUC_60273S [BCS13717.1]; ALUC_81344S [BCS17137.1]
GH12 (4): ALUC_40915A [BCS11575.1]; ALUC_20471A [BCS08101.1]; ALUC_50397A [BCS12351.1]; ALUC_50385A [BCS12339.1]
GH13 (8): ALUC_30288A [BCS09471.1]; ALUC_10261A [BCS05880.1]; ALUC_50127A (fragment) [BCS12081.1]; ALUC_40346S [BCS11006.1]; ALUC_11045A [BCS06664.1]; ALUC_70523S (Amy1) [BCS15290.1]; ALUC_60007A [BCS13451.1]; ALUC_81152S [BCS16945.1]
GH13+CBM20 (1): ALUC_80294A [BCS16087.1]
GH13+GH133 (1): ALUC_20675S [BCS08305.1]
GH13+GT5 (5): ALUC_40345A (Ags1_2) [BCS11005.1]; ALUC_21285S (Ags1_1) [BCS08915.1]; ALUC_30079A [BCS09262.1]; ALUC_81151A (Ags1_3) [BCS16944.1]; ALUC_60009S [BCS13453.1]
GH15 (1): ALUC_81200A [BCS16993.1]
GH15+CBM20 (1): ALUC_50477A [BCS12431.1]
GH16 (12): ALUC_41142S [BCS11802.1]; ALUC_10398S [BCS06017.1]; ALUC_10117A [BCS05736.1]; ALUC_21473S [BCS09103.1]; ALUC_20555S [BCS08185.1]; ALUC_21229A [BCS08859.1]; ALUC_10480S (Crf1) [BCS06099.1]; ALUC_10846S [BCS06465.1]; ALUC_60207A [BCS13651.1]; ALUC_70230A [BCS14997.1]; ALUC_80129S [BCS15922.1]; ALUC_61231S [BCS14675.1]
GH17 (5): ALUC_30634S (Bgl2) [BCS09817.1]; ALUC_50374S [BCS12328.1]; ALUC_11667S [BCS07286.1]; ALUC_51322S [BCS13276.1]; ALUC_70530A [BCS15297.1]
GH18 (10): ALUC_30024A (fragment) [BCS09207.1]; ALUC_30051S (fragment) [BCS09234.1]; ALUC_21544S (fragment) [BCS09174.1]; ALUC_40566S [BCS11226.1]; ALUC_40610S [BCS11270.1]; ALUC_10548A [BCS06167.1]; ALUC_40604A [BCS11264.1]; ALUC_20613S [BCS08243.1]; ALUC_51169A (Chib1) [BCS13123.1]; ALUC_71020A [BCS15787.1]
GH18+CBM18+GH18 (1): ALUC_11086S [BCS06705.1]
GH20 (2): ALUC_40278A (Hex1_2) [BCS10938.1]; ALUC_40249A (Hex1_1) [BCS10909.1]
GH26 (1): ALUC_60021A (Man26A) [BCS13465.1]
GH27 (2): ALUC_10891S [BCS06510.1]; ALUC_20302S [BCS07932.1]
GH27+CBMnc (2): ALUC_40837A (fragment) [BCS11497.1]; ALUC_51439A [BCS13393.1]
GH28 (21): ALUC_11944S (fragment) [BCS07563.1]; ALUC_21153A [BCS08783.1]; ALUC_41047A [BCS11707.1]; ALUC_10985A [BCS06604.1]; ALUC_20047S [BCS07677.1]; ALUC_50498A [BCS12452.1]; ALUC_30096A (fragment) [BCS09279.1]; ALUC_40359A [BCS11019.1]; ALUC_10442A [BCS06061.1]; ALUC_10177A [BCS05796.1]; ALUC_11943S (fragment) [BCS07562.1]; ALUC_50213S (fragment) [BCS12167.1]; ALUC_31079A [BCS10262.1]; ALUC_81335A [BCS17128.1]; ALUC_51482A [BCS13436.1]; ALUC_81025A (fragment) [BCS16818.1]; ALUC_80696A [BCS16489.1]; ALUC_70522S [BCS15289.1]; ALUC_61059A [BCS14503.1]; ALUC_60205S [BCS13649.1]; ALUC_81024A (fragment) [BCS16817.1]
GH29 (1): ALUC_10148S [BCS05767.1]
GH30 (1): ALUC_10031A (Neg1) [BCS05650.1]
GH31 (7): ALUC_10488A [BCS06107.1]; ALUC_40362S [BCS11022.1]; ALUC_31028A [BCS10211.1]; ALUC_11991A [BCS07610.1]; ALUC_30289A [BCS09472.1]; ALUC_40563S [BCS11223.1]; ALUC_20577A [BCS08207.1]
GH32 (3): ALUC_61118A [BCS14562.1]; ALUC_60621A [BCS14065.1]; ALUC_51444S [BCS13398.1]
GH33 (1): ALUC_60302S [BCS13746.1]
GH35 (5): ALUC_41161S [BCS11821.1]; ALUC_10378S [BCS05997.1]; ALUC_11685S (fragment) [BCS07304.1]; ALUC_21013S [BCS08643.1]; ALUC_51430A [BCS13384.1]
GH36 (2): ALUC_40026S [BCS10686.1]; ALUC_50760S [BCS12714.1]
GH37 (1): ALUC_20934A (Nth1) [BCS08564.1]
GH38 (1): ALUC_10933A (Ams1) [BCS06552.1]
GH43 (8): ALUC_40102S [BCS10762.1]; ALUC_10847S [BCS06466.1]; ALUC_21431A [BCS09061.1]; ALUC_11650S [BCS07269.1]; ALUC_60939S [BCS14383.1]; ALUC_80279S [BCS16072.1]; ALUC_60351A [BCS13795.1]; ALUC_70221S [BCS14988.1]
GH43+CBM35 (1): ALUC_51465A [BCS13419.1]
GH43+CBM91 (1): ALUC_21524S [BCS09154.1]
GH43+CBMnc (1): ALUC_30760A [BCS09943.1]
GH47 (5): ALUC_10340S (Mns1B) [BCS05959.1]; ALUC_30282S [BCS09465.1]; ALUC_30973S (Mns1) [BCS10156.1]; ALUC_80965A (Mnl1) [BCS16758.1]; ALUC_51324A [BCS13278.1]
GH51 (3): ALUC_20219S [BCS07849.1]; ALUC_30775S [BCS09958.1]; ALUC_70928S [BCS15695.1]
GH53 (1): ALUC_30995S [BCS10178.1]
GH54+CBM42 (1): ALUC_60452A [BCS13896.1]
GH55 (5): ALUC_11925S [BCS07544.1]; ALUC_11037S [BCS06656.1]; ALUC_10348S [BCS05967.1]; ALUC_71022S (fragment) [BCS15789.1]; ALUC_71021S (fragment) [BCS15788.1]
GH62 (1): ALUC_10057S [BCS05676.1]
GH63 (1): ALUC_60523A (Cwh41) [BCS13967.1]
GH65 (1): ALUC_20324S [BCS07954.1]
GH67 (1): ALUC_41160S [BCS11820.1]
GH71 (5): ALUC_11357A [BCS06976.1]; ALUC_40596A [BCS11256.1]; ALUC_60252S [BCS13696.1]; ALUC_51195A [BCS13149.1]; ALUC_51410A [BCS13364.1]
GH71+CBM24+CBM24+CBM24 (1): ALUC_51381A (fragment) [BCS13335.1]
GH71+CBM24+CBM24+CBM24+CBM24 (1): ALUC_10017S [BCS05636.1]
GH72 (3): ALUC_10736S [BCS06355.1]; ALUC_30332S (Gel2) [BCS09515.1]; ALUC_70988S (Gel1) [BCS15755.1]
GH72+CBM43 (4): ALUC_50442S (Gas1_2) [BCS12396.1]; ALUC_40066S (Gas1_1) [BCS10726.1]; ALUC_80745S (Gas1_4) [BCS16538.1]; ALUC_70481A (Gas1_3) [BCS15248.1]
GH74+CBM1 (1): ALUC_20352S (fragment) [BCS07982.1]
GH75 (2): ALUC_50373A [BCS12327.1]; ALUC_50907S [BCS12861.1]
GH76 (10): ALUC_21337S [BCS08967.1]; ALUC_40992S [BCS11652.1]; ALUC_31365A (Dcw1_2) [BCS10548.1]; ALUC_20709S [BCS08339.1]; ALUC_10042S (Dcw1_1) [BCS05661.1]; ALUC_30101S [BCS09284.1]; ALUC_51421A [BCS13375.1]; ALUC_60917A [BCS14361.1]; ALUC_70613A [BCS15380.1]; ALUC_80108A [BCS15901.1]
GH78 (6): ALUC_30144A [BCS09327.1]; ALUC_12002S [BCS07621.1]; ALUC_20716S [BCS08346.1]; ALUC_71001A [BCS15768.1]; ALUC_60274A (fragment) [BCS13718.1]; ALUC_60901S [BCS14345.1]
GH79 (3): ALUC_10940A [BCS06559.1]; ALUC_40824S [BCS11484.1]; ALUC_40789A (fragment) [BCS11449.1]
GH81 (1): ALUC_20448S [BCS08078.1]
GH88 (1): ALUC_20304A [BCS07934.1]
GH92 (5): ALUC_20080A [BCS07710.1]; ALUC_30672A [BCS09855.1]; ALUC_41049A [BCS11709.1]; ALUC_70235A [BCS15002.1]; ALUC_51117S [BCS13071.1]
GH93 (1): ALUC_40920A [BCS11580.1]
GH95 (2): ALUC_70036A [BCS14803.1]; ALUC_70226A [BCS14993.1]
GH105 (2): ALUC_41127S [BCS11787.1]; ALUC_40934S [BCS11594.1]
GH114 (2): ALUC_30575A [BCS09758.1]; ALUC_10906A [BCS06525.1]
GH125 (1): ALUC_30175A [BCS09358.1]
GH128 (2): ALUC_70482S [BCS15249.1]; ALUC_80140A [BCS15933.1]
GH131 (1): ALUC_30547S [BCS09730.1]
GH132 (2): ALUC_30350A [BCS09533.1]; ALUC_11807A (Sun1) [BCS07426.1]
GH135 (4): ALUC_50400A [BCS12354.1]; ALUC_10905S [BCS06524.1]; ALUC_61291A [BCS14735.1]; ALUC_61292A [BCS14736.1]
GH142 (1): ALUC_10121A [BCS05740.1]
GHnc (7): ALUC_31418S [BCS10601.1]; ALUC_21182S [BCS08812.1]; ALUC_50618S (Ecm33) [BCS12572.1]; ALUC_11426A [BCS07045.1]; ALUC_31204A (Exg3) [BCS10387.1]; ALUC_80207S [BCS16000.1]; ALUC_51122S [BCS13076.1]
GT1 (10): ALUC_11510S (Atg26) [BCS07129.1]; ALUC_20918A (Alg13) [BCS08548.1]; ALUC_21257A [BCS08887.1]; ALUC_30206A [BCS09389.1]; ALUC_30989A (Alg14) [BCS10172.1]; ALUC_40434S [BCS11094.1]; ALUC_70473A (fragment) [BCS15240.1]; ALUC_60242A [BCS13686.1]; ALUC_80066A [BCS15859.1]; ALUC_51359A [BCS13313.1]
GT2 (17): ALUC_21356A [BCS08986.1]; ALUC_11934S [BCS07553.1]; ALUC_40284A (Chs3) [BCS10944.1]; ALUC_50411S [BCS12365.1]; ALUC_21090A (fragment) [BCS08720.1]; ALUC_50454S [BCS12408.1]; ALUC_40725S (Chs2_2) [BCS11385.1]; ALUC_11602S (Chs1) [BCS07221.1]; ALUC_21357S [BCS08987.1]; ALUC_30499A [BCS09682.1]; ALUC_40487S (Chs2_1) [BCS11147.1]; ALUC_50298A (Alg5) [BCS12252.1]; ALUC_51223A (fragment) [BCS13177.1]; ALUC_80718A [BCS16511.1]; ALUC_70353A (Dpm1) [BCS15120.1]; ALUC_61286A [BCS14730.1]; ALUC_80949S [BCS16742.1]
GT3 (1): ALUC_10831S (Gsy1) [BCS06450.1]
GT4 (8): ALUC_10908S [BCS06527.1]; ALUC_10614A [BCS06233.1]; ALUC_20978A (Gpi3) [BCS08609.1]; ALUC_41169A (Alg2) [BCS11829.1]; ALUC_31347A [BCS10530.1]; ALUC_30997A (Alg11) [BCS10180.1]; ALUC_20969A [BCS08599.1]; ALUC_61293S [BCS14737.1]
GT8 (5): ALUC_40252S (Gnt1_1) [BCS10912.1]; ALUC_40254A (Gnt1_2) [BCS10914.1]; ALUC_31108S (Glg2) (fragment) [BCS10291.1]; ALUC_80843S (Gnt1_3) [BCS16636.1]; ALUC_80876S [BCS16669.1]
GT15 (3): ALUC_10802A [BCS06421.1]; ALUC_41024S (Kre2) [BCS11684.1]; ALUC_31309S (Ktr5) [BCS10492.1]
GT20 (6): ALUC_40871A [BCS11531.1]; ALUC_11352A [BCS06971.1]; ALUC_20158A [BCS07788.1]; ALUC_11353S [BCS06972.1]; ALUC_80905A (Tps2) [BCS16698.1]; ALUC_51266A (Tps1) [BCS13220.1]
GT21 (1): ALUC_11757S [BCS07376.1]
GT22 (4): ALUC_50878A (Gpi10) [BCS12832.1]; ALUC_30358S (Alg9) [BCS09541.1]; ALUC_20860A (Alg12) [BCS08490.1]; ALUC_70776A (Smp3) [BCS15543.1]
GT24 (1): ALUC_11533A [BCS07152.1]
GT31 (3): ALUC_20949S [BCS08579.1]; ALUC_30291A [BCS09474.1]; ALUC_61150S [BCS14594.1]
GT32 (12): ALUC_40237A [BCS10897.1]; ALUC_10067A [BCS05686.1]; ALUC_40010S [BCS10670.1]; ALUC_11649A (Och1_1) [BCS07268.1]; ALUC_41270S (Och1_2) [BCS11930.1]; ALUC_81332S (fragment) [BCS17125.1]; ALUC_80624A (fragment) [BCS16417.1]; ALUC_81283A [BCS17076.1]; ALUC_51242A [BCS13196.1]; ALUC_61009A [BCS14453.1]; ALUC_81331A [BCS17124.1]; ALUC_60591S [BCS14035.1]
GT33 (1): ALUC_51363A (Alg1) [BCS13317.1]
GT34 (2): ALUC_51009A [BCS12963.1]; ALUC_60367A (Mnn10) [BCS13811.1]
GT35 (1): ALUC_30462S (Gph1) [BCS09645.1]
GT39 (3): ALUC_11206S (Pmt2) [BCS06825.1]; ALUC_70639A [BCS15407.1]; ALUC_80816A [BCS16609.1]
GT41 (1): ALUC_20573S [BCS08203.1]
GT48 (1): ALUC_51320S (Fks1) [BCS13274.1]
GT50 (1): ALUC_81101S (Gpi14) [BCS16894.1]
GT57 (2): ALUC_30168S (Alg8) [BCS09351.1]; ALUC_10999A (Alg6) [BCS06618.1]
GT58 (1): ALUC_31293A (Alg3) [BCS10476.1]
GT59 (1): ALUC_21307S (Alg10) [BCS08937.1]
GT61 (1): ALUC_50905S (fragment) [BCS12859.1]
GT62 (3): ALUC_50349A (Mnn9) [BCS12303.1]; ALUC_50620S [BCS12574.1]; ALUC_60144S (Anp1) [BCS13588.1]
GT66 (1): ALUC_70649S (Stt3) [BCS15416.1]
GT69 (5): ALUC_50911A [BCS12865.1]; ALUC_11069A [BCS06688.1]; ALUC_31411A [BCS10594.1]; ALUC_11132A [BCS06751.1]; ALUC_50924S (fragment) [BCS12878.1]
GT71 (4): ALUC_30300S [BCS09483.1]; ALUC_41182A [BCS11842.1]; ALUC_60246S [BCS13690.1]; ALUC_60563A [BCS14007.1]
GT76 (2): ALUC_30389S (Gpi18_1) [BCS09572.1]; ALUC_50960A (Gpi18_2) [BCS12914.1]
GT90 (3): ALUC_20556A [BCS08186.1]; ALUC_31106S (Cap10) [BCS10289.1]; ALUC_21326S (Cap2_2) (fragment) [BCS08956.1]
GTnc (13): ALUC_40955A [BCS11615.1]; ALUC_40239A [BCS10899.1]; ALUC_11079S [BCS06698.1]; ALUC_20282A [BCS07912.1]; ALUC_20694A [BCS08324.1]; ALUC_10392S [BCS06011.1]; ALUC_30122A [BCS09305.1]; ALUC_40131A [BCS10791.1]; ALUC_80176S [BCS15969.1]; ALUC_60961A [BCS14405.1]; ALUC_61263S [BCS14707.1]; ALUC_70987A [BCS15754.1]; ALUC_61233S [BCS14677.1]
PL1 (6): ALUC_10008A [BCS05627.1]; ALUC_41057A [BCS11717.1]; ALUC_21549S [BCS09179.1]; ALUC_80359A [BCS16152.1]; ALUC_60063S [BCS13507.1]; ALUC_70949A [BCS15716.1]
PL4 (2): ALUC_40769S [BCS11429.1]; ALUC_80038S [BCS15831.1]
PL27 (1): ALUC_40799A [BCS11459.1]
PL42 (1): ALUC_40823A [BCS11483.1]
CE1 (1): ALUC_60856S [BCS14300.1]
CE4 (2): ALUC_30270S [BCS09453.1]; ALUC_60805A [BCS14249.1]
CE5 (4): ALUC_21481A [BCS09111.1]; ALUC_40083A [BCS10743.1]; ALUC_40870A [BCS11530.1]; ALUC_80022A [BCS15815.1]
CE8 (3): ALUC_50449S (Pme1) [BCS12403.1]; ALUC_30097S [BCS09280.1]; ALUC_10993A [BCS06612.1]
CE9 (1): ALUC_70690S [BCS15457.1]
CE12 (2): ALUC_30125S [BCS09308.1]; ALUC_40177S (Rha1) [BCS10837.1]
CE16 (2): ALUC_11336A (fragment) [BCS06955.1]; ALUC_70930A [BCS15697.1]
CEnc (2): ALUC_40859A [BCS11519.1]; ALUC_21342S [BCS08972.1]
AA1 (12): ALUC_20903S (Fet3) [BCS08533.1]; ALUC_10228A (fragment) [BCS05847.1]; ALUC_10476S (fragment) [BCS06095.1]; ALUC_41129S [BCS11789.1]; ALUC_50254S [BCS12208.1]; ALUC_10256A [BCS05875.1]; ALUC_20268A [BCS07898.1]; ALUC_10227A (fragment) [BCS05846.1]; ALUC_70155A [BCS14922.1]; ALUC_60908S [BCS14352.1]; ALUC_80319A [BCS16112.1]; ALUC_51124A [BCS13078.1]
AA2 (2): ALUC_50874A (Ccp1) [BCS12828.1]; ALUC_51147S [BCS13101.1]
AA3 (29): ALUC_20726S (fragment) [BCS08356.1]; ALUC_10755A [BCS06374.1]; ALUC_31428A (fragment) [BCS10611.1]; ALUC_40935A [BCS11595.1]; ALUC_30162A [BCS09345.1]; ALUC_50782A [BCS12736.1]; ALUC_11522S (fragment) [BCS07141.1]; ALUC_20041A [BCS07671.1]; ALUC_31398S [BCS10581.1]; ALUC_31388S [BCS10571.1]; ALUC_11984S [BCS07603.1]; ALUC_10919S [BCS06538.1]; ALUC_31427A (fragment) [BCS10610.1]; ALUC_31042S (Aox1_1) [BCS10225.1]; ALUC_11544A [BCS07163.1]; ALUC_80470A [BCS16263.1]; ALUC_60335S [BCS13779.1]; ALUC_61035A [BCS14479.1]; ALUC_80469A [BCS16262.1]; ALUC_60809S [BCS14253.1]; ALUC_81224A [BCS17017.1]; ALUC_61251S [BCS14695.1]; ALUC_60379A [BCS13823.1]; ALUC_70451S [BCS15218.1]; ALUC_81087A [BCS16880.1]; ALUC_70691A [BCS15458.1]; ALUC_81349A [BCS17142.1]; ALUC_51103S [BCS13057.1]; ALUC_60458A [BCS13902.1]
AA4 (1): ALUC_51188S [BCS13142.1]
AA6 (1): ALUC_20611A (Alta7) [BCS08241.1]
AA8+AA3 (1): ALUC_70989S [BCS15756.1]
AA9 (3): ALUC_30503A [BCS09686.1]; ALUC_30193S [BCS09376.1]; ALUC_60815S [BCS14259.1]
AA9+CBM1 (3): ALUC_40908A [BCS11568.1]; ALUC_60272A [BCS13716.1]; ALUC_60239S [BCS13683.1]
AA11 (2): ALUC_40509S [BCS11169.1]; ALUC_60433A [BCS13877.1]
AA16 (1): ALUC_10349S [BCS05968.1]
AAnc (1): ALUC_80362S [BCS16155.1]
CBM1+GH6 (1): ALUC_81130S [BCS16923.1]
CBM14 (1): ALUC_60047S [BCS13491.1]
CBM18+CBM18 (1): ALUC_61047A [BCS14491.1]
CBM18+CBM18+GH18 (1): ALUC_60572S [BCS14016.1]
CBM18+CBM18+GH18+CBM50 (1): ALUC_20986S [BCS08616.1]
CBM18+CE4+CBM18 (1): ALUC_80089S [BCS15882.1]
CBM18+GH16 (2): ALUC_11439S (Crf2) [BCS07058.1]; ALUC_11930S [BCS07549.1]
CBM18+GH18 (1): ALUC_80492A [BCS16285.1]
CBM18+GH18+CBM50 (1): ALUC_80265S [BCS16058.1]
CBM21 (1): ALUC_21126S [BCS08756.1]
CBM48 (2): ALUC_70300A [BCS15067.1]; ALUC_60565S [BCS14009.1]
CBM48+GH13 (1): ALUC_41046A (Glc3) [BCS11706.1]
CBM50 (3): ALUC_30057A [BCS09240.1]; ALUC_71023S [BCS15790.1]; ALUC_60575S [BCS14019.1]
CBM50+CBM50 (5): ALUC_11938A [BCS07557.1]; ALUC_20414A [BCS08044.1]; ALUC_40337A [BCS10997.1]; ALUC_80321S [BCS16114.1]; ALUC_80514A [BCS16307.1]
CBM50+CBM50+CBM18+GH18 (1): ALUC_12006S [BCS07625.1]
CBM50+CBM50+CBM50 (1): ALUC_80494S [BCS16287.1]
CBM50+CBM50+CBM50+CBM50 (2): ALUC_30049A [BCS09232.1]; ALUC_60574S [BCS14018.1]
CBM50+GH18 (1): ALUC_50913S [BCS12867.1]
CBM63 (1): ALUC_50281A [BCS12235.1]
CBM87+CE18 (1): ALUC_10907A [BCS06526.1]